Adenosylcobalamin biosynthesis in Paracellulophaga baltica

Class: Cofactor biosynthesis. Proteins placed by automatic annotation (unreviewed entries).

Sub-pathway: adenosylcobalamin from cob(II)yrinate a,c-diamide
Step 2 of 7: corrinoid adenosyltransferase (EC 2.5.1.17). Genes: SAMN04487992_107234 (A0A1G7IHL7)
  2 cob(II)yrinate a,c diamide + reduced [electron-transfer flavoprotein] + 2 ATP = 2 adenosylcob(III)yrinate a,c-diamide + 2 triphosphate + oxidized [electron-transfer flavoprotein] + 3 H(+) [RHEA:11528]
  2 cob(II)alamin + reduced [electron-transfer flavoprotein] + 2 ATP = 2 adenosylcob(III)alamin + 2 triphosphate + oxidized [electron-transfer flavoprotein] + 3 H(+) [RHEA:28671]
